Dickeya zeae PL65

Carbohydrate-active enzymes of this genome, by CAZy family (locus or protein name [GenBank protein]).
Taxonomy ID: 204042
Lineage: cellular organisms; Bacteria; Pseudomonadati; Pseudomonadota; Gammaproteobacteria; Enterobacterales; Pectobacteriaceae; Dickeya
Glycoside Hydrolases (GH) in 43 proteins; GlycosylTransferases (GT) in 43 proteins; Polysaccharide Lyases (PL) in 15 proteins; Carbohydrate Esterases (CE) in 5 proteins; Carbohydrate-Binding Modules (CBM) in 9 proteins

GH1 (5): FGI21_18400 [QYM93701.1]; FGI21_18445 [QYM93710.1]; FGI21_18440 [QYM93709.1]; FGI21_12010 [QYM92539.1]; FGI21_01555 [QYM90642.1]
GH2 (1): FGI21_06730 [QYM91594.1]
GH3 (3): FGI21_05650 (BglX) [QYM91403.1]; FGI21_01245 (NagZ) [QYM90589.1]; FGI21_05900 [QYM91450.1]
GH5+CBM5 (1): FGI21_00680 [QYM90483.1]
GH8 (1): FGI21_13885 [QYM92874.1]
GH19 (1): FGI21_16400 [QYM93328.1]
GH23 (3): FGI21_09450 (MltC) [QYM92084.1]; FGI21_17365 (SltY) [QYM93504.1]; FGI21_20055 (MltF) [QYM93991.1]
GH23+CBM50+CBM50 (1): FGI21_19680 (MltD) [QYM93928.1]
GH24 (1): FGI21_04755 [QYM91237.1]
GH26 (1): FGI21_16945 [QYM93425.1]
GH28 (3): FGI21_08515 [QYM91907.1]; FGI21_18860 [QYM93788.1]; FGI21_15760 [QYM93206.1]
GH30 (1): FGI21_03100 [QYM90921.1]
GH31 (1): FGI21_01275 [QYM90595.1]
GH32 (1): FGI21_12170 [QYM92570.1]
GH33 (2): FGI21_14040 [QYM92903.1]; FGI21_17950 [QYM93617.1]
GH36 (1): FGI21_06335 [QYM91522.1]
GH42 (1): FGI21_20890 [QYM94142.1]
GH53 (1): FGI21_20885 [QYM94141.1]
GH73 (1): FGI21_00835 (FlgJ) [QYM94249.1]
GH77 (1): FGI21_16185 (MalQ) [QYM93287.1]
GH102 (1): FGI21_09325 (MltA) [QYM92062.1]
GH103 (2): FGI21_10435 (MltB) [QYM92262.1]; FGI21_02605 [QYM90828.1]
GH104 (1): FGI21_00665 [QYM90480.1]
GH105 (3): FGI21_18070 [QYM93639.1]; FGI21_02410 [QYM90796.1]; FGI21_18840 [QYM93784.1]
GH186 (1): FGI21_01075 [QYM90555.1]
GHnc (2): FGI21_00510 [QYM94246.1]; FGI21_01195 (MltG) [QYM90579.1]
GT1 (2): FGI21_06930 [QYM91623.1]; FGI21_00420 [QYM90442.1]
GT2 (9): FGI21_14580 [QYM92998.1]; FGI21_01080 (MdoH) [QYM90556.1]; FGI21_13200 [QYM92748.1]; FGI21_05940 [QYM94302.1]; FGI21_07590 [QYM91741.1]; FGI21_14700 (ArnC) [QYM93022.1]; FGI21_11380 [QYM92429.1]; FGI21_13905 (BcsA) [QYM92878.1]; FGI21_07620 [QYM91747.1]
GT4 (9): FGI21_13175 [QYM92744.1]; FGI21_07635 [QYM91750.1]; FGI21_11370 [QYM92427.1]; FGI21_10670 [QYM92303.1]; FGI21_11375 [QYM92428.1]; FGI21_07630 [QYM91749.1]; FGI21_10675 [QYM92304.1]; FGI21_13190 [QYM92747.1]; FGI21_07625 [QYM91748.1]
GT5 (1): FGI21_16115 (GlgA) [QYM93273.1]
GT9 (4): FGI21_13165 (RfaC) [QYM92742.1]; FGI21_13170 (RfaQ) [QYM92743.1]; FGI21_13160 (RfaF) [QYM92741.1]; FGI21_13185 [QYM92746.1]
GT19 (1): FGI21_09155 (LpxB) [QYM92030.1]
GT26 (1): FGI21_15830 (RffM) [QYM93220.1]
GT28 (1): FGI21_17785 (MurG) [QYM93585.1]
GT30 (1): FGI21_13195 [QYM94382.1]
GT35 (2): FGI21_16180 (MalP) [QYM93286.1]; FGI21_16120 [QYM93274.1]
GT41 (1): FGI21_00940 [QYM94251.1]
GT51 (3): FGI21_16280 (MrcA) [QYM93306.1]; FGI21_19815 (MrcB) [QYM93952.1]; FGI21_12325 (MtgA) [QYM92600.1]
GT56 (1): FGI21_15820 [QYM93218.1]
GT81 (1): FGI21_03545 [QYM91006.1]
GT83 (1): FGI21_14715 (ArnT) [QYM93025.1]
GT119 (2): FGI21_08185 (MrdB) [QYM91844.1]; FGI21_17780 (FtsW) [QYM93584.1]
GT120 (1): FGI21_15825 (WzyE) [QYM93219.1]
GT121 (1): FGI21_13180 [QYM92745.1]
GTnc (1): FGI21_07580 [QYM94324.1]
PL1 (6): FGI21_16375 [QYM93323.1]; FGI21_20095 [QYM93998.1]; FGI21_16370 [QYM93322.1]; FGI21_16365 [QYM93321.1]; FGI21_20105 [QYM94445.1]; FGI21_20100 [QYM93999.1]
PL2 (1): FGI21_02855 [QYM90875.1]
PL3 (1): FGI21_20855 [QYM94136.1]
PL4 (2): FGI21_03660 [QYM91028.1]; FGI21_09755 [QYM92138.1]
PL9 (3): FGI21_14520 [QYM92987.1]; FGI21_00675 [QYM90482.1]; FGI21_04395 [QYM91169.1]
PL22 (1): FGI21_02740 [QYM90853.1]
PL38 (1): FGI21_12320 [QYM92599.1]
CE4 (1): FGI21_19125 (PuuE) [QYM93831.1]
CE8 (1): FGI21_20085 [QYM93996.1]
CE9 (1): FGI21_08045 (NagA) [QYM91823.1]
CE11 (1): FGI21_17810 (LpxC) [QYM93590.1]
CE12 (1): FGI21_20090 [QYM93997.1]
CBM48+GH13 (1): FGI21_16105 (GlgX) [QYM93271.1]
CBM50 (2): FGI21_04120 (MepM) [QYM91116.1]; FGI21_18940 (NlpD) [QYM93803.1]
CBM50+CBM50 (1): FGI21_17185 (AmiB) [QYM93468.1]
CBM63 (1): FGI21_03350 [QYM90970.1]
CBM108 (1): FGI21_05625 [QYM91398.1]
CBMnc+GH13 (1): FGI21_16100 (GlgB) [QYM93270.1]